CTP biosynthesis via salvage pathway in Phaeomoniella chlamydospora

Class: Pyrimidine metabolism. Proteins placed by automatic annotation (unreviewed entries).

Sub-pathway: CTP from cytidine
Step 1 of 3: uridine/cytidine kinase (EC 2.7.1.48). Genes: UCRPC4_g06247 (A0A0G2GF16)
  uridine + ATP = UMP + ADP + H(+) [RHEA:16825]
  cytidine + ATP = CMP + ADP + H(+) [RHEA:24674]
